Organism: Flavobacterium fryxellicola. Proteins placed by automatic annotation (unreviewed entries).

Member: pyruvate, water dikinase (EC 2.7.9.2). Genes: FBFR_11710 (A0A167WBG4)
  pyruvate + ATP + H2O = phosphoenolpyruvate + AMP + phosphate + 2 H(+) [RHEA:11364]
Member: glucose-6-phosphate isomerase (EC 5.3.1.9). Genes: pgi (FBFR_00635, A0A168ADR3)
  alpha-D-glucose 6-phosphate = beta-D-fructose 6-phosphate [RHEA:11816]
Member: triose-phosphate isomerase (EC 5.3.1.1). Genes: tpiA (FBFR_03395, A0A167YTS3)
  D-glyceraldehyde 3-phosphate = dihydroxyacetone phosphate [RHEA:18585]
Member: phosphoenolpyruvate carboxykinase (ATP) (EC 4.1.1.49). Genes: pckA (FBFR_16155, A0A167U332)
  oxaloacetate + ATP = phosphoenolpyruvate + ADP + CO2 [RHEA:18617]

Pathway: gluconeogenesis (carbohydrate biosynthesis) in Flavobacterium fryxellicola.
